Pathway: Glycerolipid metabolism - Streptomyces phytohabitans
KEGG pathway spih00561
Organism: Streptomyces phytohabitans (Prokaryotes > Bacteria > Actinomycetota > Streptomyces)
Projected from a reference pathway through KEGG orthologs, so not all of it need apply to this organism.
Only part of this genome's gene assignments is listed here.
Class: Metabolism > Lipid metabolism

[Reactions]
  Glycerol => sn-Glycerol 3-phosphate. ATP + Glycerol <=> ADP + sn-Glycerol 3-phosphate (R00847, EC 2.7.1.30). Catalysed by glycerol kinase: glpK (ABXR15_00320), glpK (ABXR15_24760).
  Glycerone => Glycerone phosphate. Phosphoenolpyruvate + Glycerone <=> Pyruvate + Glycerone phosphate (R01012, EC 2.7.1.121). Catalysed by phosphoenolpyruvate---glycerone phosphotransferase subunit DhaK: dhaK (ABXR15_00405); phosphoenolpyruvate---glycerone phosphotransferase subunit DhaL: dhaL (ABXR15_13660).
  D-Glycerate => 2-Phospho-D-glycerate. D-Glycerate + ATP <=> 2-Phospho-D-glycerate + ADP (R08572, EC 2.7.1.165). Catalysed by glycerate 2-kinase: ABXR15_03240.
